Organism: Selaginella moellendorffii
Source: MapMan bin assignment (PLAZA 5.0)

Genes assigned to this bin (1):
- SMO367G1099

MapMan bin: Phytohormone action > jasmonic acid > perception and signal transduction > receptor complex > component COI
Identifier: 11.7.2.1.1
Parent bin: Phytohormone action > jasmonic acid > perception and signal transduction > receptor complex
